Organism: Rattus norvegicus

Receptors in cell-cell communication lists:
- Dcc (Netrin receptor DCC): listed by ConnectomeDB2025; inferred from the human pair; PMID 10366627
- Neo1 (Neogenin (Fragment)): listed by ConnectomeDB2025; inferred from the human pair; PMID 10366627, 15520228
- Unc5a (Netrin receptor UNC5A): listed by ConnectomeDB2025; inferred from the human pair; PMID 10366627
- Unc5b (Netrin receptor UNC5B): listed by ConnectomeDB2025; inferred from the human pair; PMID 10366627
- Unc5c (Netrin receptor UNC5C): listed by ConnectomeDB2025; inferred from the human pair; PMID 10366627

Ligand: Ntn3